A KEGG organism pathway
Organism: Salipaludibacillus sp. LMS25 (Prokaryotes > Bacteria > Bacilli > Salipaludibacillus)
Projected from a reference pathway through KEGG orthologs, so not all of it need apply to this organism.

Reactions
* Anthraniloyl-CoA => 2-Methylquinolin-4-ol. Anthraniloyl-CoA + 2 Malonyl-CoA <=> 2-Methylquinolin-4-ol + 3 CO2 + 3 CoA (R12049, EC 2.3.1.-). Catalysed by acyl carrier protein: acpP (MM221_00590).
* Phosphoenolpyruvate <=> 3-Phosphonopyruvate (R00661, EC 5.4.2.9). Catalysed by phosphoenolpyruvate phosphomutase: aepX (MM221_05175).

The pathway described above: Biosynthesis of various antibiotics - Salipaludibacillus sp. LMS25
KEGG pathway slms00998
Class: Metabolism > Biosynthesis of other secondary metabolites
